MapMan bin: Amino acid metabolism > biosynthesis > shikimate family > tryptophan > anthranilate synthase heterodimer
Species: Punica granatum
Database: MapMan bin assignment (PLAZA 5.0)
Identifier: 4.1.5.3.1
Parent bin: Amino acid metabolism > biosynthesis > shikimate family > tryptophan
Child terms with annotated genes: Amino acid metabolism > biosynthesis > shikimate family > tryptophan > anthranilate synthase heterodimer > subunit alpha (2); Amino acid metabolism > biosynthesis > shikimate family > tryptophan > anthranilate synthase heterodimer > subunit beta (1)

Amino acid metabolism > biosynthesis > shikimate family > tryptophan > anthranilate synthase heterodimer > subunit alpha (2):
PGR102G0516, PGR142G3790

Amino acid metabolism > biosynthesis > shikimate family > tryptophan > anthranilate synthase heterodimer > subunit beta (1):
- PGR102G0108
